Lysine degradation - Candidatus Fermentithermobacillus carboniphilus
KEGG pathway fcz00310
Organism: Candidatus Fermentithermobacillus carboniphilus (Prokaryotes > Bacteria > other Bacillota > Fermentithermobacillus)
Genes are placed on KEGG's reference pathway by orthology. The organism may not use every step.
Only part of this genome's gene assignments is listed here.
Class: Metabolism > Amino acid metabolism

Reactions
  Acetoacetyl-CoA => Acetyl-CoA. 2 Acetyl-CoA <=> CoA + Acetoacetyl-CoA (R00238, EC 2.3.1.9). Catalysed by acetyl-CoA C-acetyltransferase: IMF26_10520.
  Enzyme N6-(dihydrolipoyl)lysine => Enzyme N6-(lipoyl)lysine. Enzyme N6-(dihydrolipoyl)lysine + NAD+ <=> Enzyme N6-(lipoyl)lysine + NADH + H+ (R07618, EC 1.8.1.4). Catalysed by dihydrolipoyl dehydrogenase: lpdA (IMF26_02395).
  Cadaverine => 5-Aminopentanal. Cadaverine + 2-Oxoglutarate <=> 5-Aminopentanal + L-Glutamate (R12214, EC 2.6.1.82). Catalysed by putrescine aminotransferase: IMF26_03505.
  L-Lysine <=> (3S)-3,6-Diaminohexanoate (R00461, EC 5.4.3.2). Catalysed by lysine 2,3-aminomutase: ablA (IMF26_07305).
  (3S)-3,6-Diaminohexanoate <=> (3S,5S)-3,5-Diaminohexanoate (R03275, EC 5.4.3.3). Catalysed by beta-lysine 5,6-aminomutase alpha subunit: IMF26_07320; beta-lysine 5,6-aminomutase beta subunit: IMF26_07325.
  (3S,5S)-3,5-Diaminohexanoate <=> (S)-5-Amino-3-oxohexanoic acid. (3S,5S)-3,5-Diaminohexanoate + H2O + NAD+ <=> (S)-5-Amino-3-oxohexanoic acid + Ammonia + NADH + H+ (R03349, EC 1.4.1.11). Catalysed by L-erythro-3,5-diaminohexanoate dehydrogenase: IMF26_07300.
  D-Lysine <=> (2R,5S)-2,5-Diaminohexanoate (R02852, EC 5.4.3.3). Catalysed by beta-lysine 5,6-aminomutase alpha subunit: IMF26_07320; beta-lysine 5,6-aminomutase beta subunit: IMF26_07325.
  (2R,5S)-2,5-Diaminohexanoate <=> 2-Amino-5-oxohexanoate. (2R,5S)-2,5-Diaminohexanoate + H2O + NAD+ <=> 2-Amino-5-oxohexanoate + Ammonia + NADH + H+ (R04687, EC 1.4.1.12). Catalysed by 2,4-diaminopentanoate dehydrogenase: IMF26_05985.
  (2R,5S)-2,5-Diaminohexanoate <=> 2-Amino-5-oxohexanoate. (2R,5S)-2,5-Diaminohexanoate + H2O + NADP+ <=> 2-Amino-5-oxohexanoate + Ammonia + NADPH + H+ (R04688, EC 1.4.1.12). Catalysed by 2,4-diaminopentanoate dehydrogenase: IMF26_05985.
